RNA degradation - Aquibium oceanicum
KEGG pathway meso03018
Organism: Aquibium oceanicum (Prokaryotes > Bacteria > Alphaproteobacteria > Aquibium)
Derived from the reference map by orthology, which does not show that the pathway is active here.
Class: Genetic Information Processing > Folding, sorting and degradation

The correct processing, quality control and turnover of cellular RNA molecules are critical to many aspects in the expression of genetic information. In eukaryotes, two major pathways of mRNA decay exist and both pathways are initiated by poly(A) shortening of the mRNA. In the 5' to 3' pathway, this is followed by decapping which then permits the 5' to 3' exonucleolytic degradation of transcripts. In the 3' to 5' pathway, the exosome, a large multisubunit complex, plays a key role. The exosome exists in archaeal cells, too. In bacteria, endoribonuclease E, a key enzyme involved in RNA decay and processing, organizes a protein complex called degradosome. RNase E or R interacts with the phosphate-dependent exoribonuclease polynucleotide phosphorylase, DEAD-box helicases, and additional factors in the RNA-degrading complex.

## Genes
BSQ44_01415: RNA pyrophosphohydrolase [K08311; EC 3.6.1.-]
BSQ44_11780: ribonuclease E/G [K08300; EC 3.1.26.12]
BSQ44_15335: phosphopyruvate hydratase [K01689; EC 4.2.1.11]
BSQ44_03035: polyribonucleotide nucleotidyltransferase [K00962; EC 2.7.7.8]
BSQ44_06170: RNA helicase [K11927; EC 5.6.2.7]
BSQ44_12410: ribonuclease R [K12573; EC 3.1.13.1]
BSQ44_16630: ATP-dependent RNA helicase [K05592; EC 5.6.2.7]
BSQ44_16915: ATP-dependent DNA helicase RecQ [K03654; EC 5.6.2.4]
BSQ44_01905: transcription termination factor Rho [K03628]
BSQ44_12535: MBL fold metallo-hydrolase [K12574; EC 3.1.-.-]
BSQ44_02150: molecular chaperone DnaK [K04043]
BSQ44_08235: chaperonin GroL [K04077; EC 5.6.1.7]
BSQ44_19085: chaperonin GroL [K04077; EC 5.6.1.7]
BSQ44_19805: chaperonin GroL [K04077; EC 5.6.1.7]
BSQ44_15190: RNA chaperone Hfq [K03666]
BSQ44_16835: RNA degradosome polyphosphate kinase [K00937; EC 2.7.4.1]
BSQ44_20245: polyphosphate kinase 2 [K22468; EC 2.7.4.34]
BSQ44_22755: polyphosphate kinase 2 [K22468; EC 2.7.4.34]
BSQ44_18720: CCA tRNA nucleotidyltransferase [K00970; EC 2.7.7.19]
